Peptidyl-diphthamide biosynthesis in Ferroplasma acidarmanus Fer1

Class: Protein modification. Proteins placed by automatic annotation (unreviewed entries).

Member: 2-(3-amino-3-carboxypropyl)histidine synthase (EC 2.5.1.108). Genes: FACI_IFERC00001G0731 (S0AP85)
  L-histidyl-[translation elongation factor 2] + S-adenosyl-L-methionine = 2-[(3S)-amino-3-carboxypropyl]-L-histidyl-[translation elongation factor 2] + S-methyl-5'-thioadenosine + H(+) [RHEA:36783]
Other members. Genes: FACI_IFERC00001G1335 (S0ATB7)
